One subsystem of Path2Models BMID000000141965, a genome-scale metabolic model of Acidiphilium cryptum (strain JF-5): 6 reactions and 4 genes.
The model assigns no subsystems; reactions are grouped by the KEGG pathway of their KEGG reaction, so a group may be only a fragment of its pathway. Arrows are two-way because the pipeline did not curate directions.

1. R06914, EC 1.2.1.-
   H2O + 3-methylsalicylaldehyde + NAD(+) <-> H(+) + H(+) + NADH(2-) + 3-methylsalicylate  (intracellular)
   Genes: Acry_2389
   KEGG R06914

2. 1-hydroxymethylnaphthalene:NAD+ oxidoreductase, EC 1.1.1.1
   H(+) + NADH(2-) + 1-naphthaldehyde <-> (1-naphthyl)methanol + NAD(+)  (intracellular)
   Genes: Acry_0843 or Acry_2641 or Acry_2794
   KEGG R06917

3. (2-naphthyl)methanol:NAD+ oxidoreductase, EC 1.1.1.1, 1.1.1.90
   H(+) + NADH(2-) + 2-naphthaldehyde <-> (2-naphthyl)methanol + NAD(+)  (intracellular)
   Genes: Acry_0843 or Acry_2641 or Acry_2794
   KEGG R06927

4. R06928, EC 1.2.1.-
   H2O + 2-naphthaldehyde + NAD(+) <-> H(+) + H(+) + NADH(2-) + 2-naphthoate  (intracellular)
   Genes: Acry_2389
   KEGG R06928

5. R06935, EC 1.2.1.-
   H2O + 4-hydroxymethylsalicylaldehyde + NAD(+) <-> H(+) + H(+) + NADH(2-) + 4-Hydroxymethylsalicylate  (intracellular)
   Genes: Acry_2389
   KEGG R06935

6. R06918, EC 1.2.1.-
   H2O + 1-naphthaldehyde + NAD(+) <-> H(+) + H(+) + NADH(2-) + 1-naphthoate  (intracellular)
   Genes: Acry_2389
   KEGG R06918

Subsystem: Naphthalene degradation